MapMan bin: Chromatin organisation > DNA methylation > RNA-independent DNA methylation > BAH-PHD-CPL chromatin silencing regulator complex
Species: Glycine max
Database: MapMan bin assignment (MapMan store resource 533)
Identifier: 12.5.2.7
Parent bin: Chromatin organisation > DNA methylation > RNA-independent DNA methylation
Child terms with annotated genes: Chromatin organisation > DNA methylation > RNA-independent DNA methylation > BAH-PHD-CPL chromatin silencing regulator complex > regulatory component (AIPP3) (4); Chromatin organisation > DNA methylation > RNA-independent DNA methylation > BAH-PHD-CPL chromatin silencing regulator complex > regulatory component (AIPP2) (5); Chromatin organisation > DNA methylation > RNA-independent DNA methylation > BAH-PHD-CPL chromatin silencing regulator complex > phosphatase component (CPL) (6)

Chromatin organisation > DNA methylation > RNA-independent DNA methylation > BAH-PHD-CPL chromatin silencing regulator complex > regulatory component (AIPP3) (4):
LOC100788457, LOC100787670, LOC100796051, LOC100776280

Chromatin organisation > DNA methylation > RNA-independent DNA methylation > BAH-PHD-CPL chromatin silencing regulator complex > regulatory component (AIPP2) (5):
LOC102669922, LOC100781187, LOC100784908, LOC100806639, LOC100797363

Chromatin organisation > DNA methylation > RNA-independent DNA methylation > BAH-PHD-CPL chromatin silencing regulator complex > phosphatase component (CPL) (6):
- LOC100777842 (RNA polymerase II C-terminal domain phosphatase-like 2)
- LOC100789209 (RNA polymerase II C-terminal domain phosphatase-like 1)
- LOC100811605 (RNA polymerase II C-terminal domain phosphatase-like 2)
- LOC100814542 (RNA polymerase II C-terminal domain phosphatase-like 1)
- LOC100816525 (RNA polymerase II C-terminal domain phosphatase-like 1)
- LOC100819722 (RNA polymerase II C-terminal domain phosphatase-like 1)
